MapMan bin: Protein modification > phosphorylation > TKL protein kinase superfamily > protein kinase (LRR-II)
Species: Ananas comosus
Database: MapMan bin assignment (PLAZA 5.0)
Identifier: 18.4.1.2
Parent bin: Protein modification > phosphorylation > TKL protein kinase superfamily

Genes assigned to this bin (10):
- Aco001161
- Aco004078
- Aco004119
- Aco004315
- Aco009586
- Aco010705
- Aco012092
- Aco027090
- LOC109711789 (protein NSP-INTERACTING KINASE 1-like)
- LOC109724621 (protein NSP-INTERACTING KINASE 1-like)
